Organism: Starkeya nomas. Proteins placed by automatic annotation (unreviewed entries).

Sub-pathway: 2-amino-4-hydroxy-6-hydroxymethyl-7,8-dihydropteridine diphosphate from 7,8-dihydroneopterin triphosphate
Step 3 of 4: dihydroneopterin aldolase (EC 4.1.2.25). Genes: folB (STARVERO_00674, A0A5S9NDF8)
  7,8-dihydroneopterin = 6-hydroxymethyl-7,8-dihydropterin + glycolaldehyde [RHEA:10540]

Sub-pathway: 7,8-dihydrofolate from 2-amino-4-hydroxy-6-hydroxymethyl-7,8-dihydropteridine diphosphate and 4-aminobenzoate
Step 1 of 2: dihydropteroate synthase (EC 2.5.1.15). Genes: folP (STARVERO_00593, A0A5S9NCF4)
  (7,8-dihydropterin-6-yl)methyl diphosphate + 4-aminobenzoate = 7,8-dihydropteroate + diphosphate [RHEA:19949]
Step 2 of 2: tetrahydrofolate synthase (EC 6.3.2.17); dihydrofolate synthase (EC 6.3.2.12). Genes: fpgS (STARVERO_03920, A0A5S9Q2G7)
  (6S)-5,6,7,8-tetrahydrofolyl-(gamma-L-Glu)(n) + L-glutamate + ATP = (6S)-5,6,7,8-tetrahydrofolyl-(gamma-L-Glu)(n+1) + ADP + phosphate + H(+) [RHEA:10580]
  7,8-dihydropteroate + L-glutamate + ATP = 7,8-dihydrofolate + ADP + phosphate + H(+) [RHEA:23584]
  (6R)-5,10-methylenetetrahydrofolyl-(gamma-L-Glu)(n) + L-glutamate + ATP = (6R)-5,10-methylenetetrahydrofolyl-(gamma-L-Glu)(n+1) + ADP + phosphate + H(+) [RHEA:51912]
  10-formyltetrahydrofolyl-(gamma-L-Glu)(n) + L-glutamate + ATP = 10-formyltetrahydrofolyl-(gamma-L-Glu)(n+1) + ADP + phosphate + H(+) [RHEA:51904]

Sub-pathway: 5,6,7,8-tetrahydrofolate from 7,8-dihydrofolate
Step 1 of 1: dihydrofolate reductase (EC 1.5.1.3). Genes: dhfrIII (STARVERO_03112, A0A5S9PKC2)
  (6S)-5,6,7,8-tetrahydrofolate + NADP(+) = 7,8-dihydrofolate + NADPH + H(+) [RHEA:15009]

Not placed at a step:
Other members. Genes: sulD (STARVERO_00594, A0A5S9NCJ4)

Pathway: tetrahydrofolate biosynthesis (cofactor biosynthesis) in Starkeya nomas.
